Citric acid cycle in uncultured Clostridium sp ERR1022467
Subsystem of AGORA2 uncultured Clostridium sp ERR1022467, a genome-scale metabolic model of uncultured Clostridium sp ERR1022467, version 2.01. It holds 12 reactions and 21 genes.

1. aconitase (half-reaction A, Citrate hydro-lyase), EC 4.2.1.3
   Citrate <-> cis-Aconitate + H2O  (cytosol)
   Genes: uncultured_Clostridium_sp_ERR1022467.RAST.CDS.2434
   MetaNetX MNXR443

2. aconitase (half-reaction B, Isocitrate hydro-lyase), EC 4.2.1.3
   cis-Aconitate + H2O <-> Isocitrate  (cytosol)
   Genes: uncultured_Clostridium_sp_ERR1022467.RAST.CDS.2434
   MetaNetX MNXR30609

3. Oxaloacetate synthase, reversible, EC 2.3.3.1, 2.3.3.3, 4.1.3.7
   Citrate + CoA + H+ <-> Acetyl-CoA + H2O + Oxaloacetate  (cytosol)
   Genes: uncultured_Clostridium_sp_ERR1022467.RAST.CDS.103 or uncultured_Clostridium_sp_ERR1022467.RAST.CDS.5499
   MetaNetX MNXR1298

4. Malate Dehydrogenase, EC 1.1.1.299, 1.1.1.37
   L-malate + NAD+ <-> H+ + NADH + Oxaloacetate  (cytosol)
   Genes: uncultured_Clostridium_sp_ERR1022467.RAST.CDS.1508
   Rhea 21435; KEGG R00342; MetaNetX MNXR101439

5. phosphoenolpyruvate carboxykinase, EC 4.1.1.49
   ATP + Oxaloacetate <-> ADP + CO2 + Phosphoenolpyruvate  (cytosol)
   Genes: uncultured_Clostridium_sp_ERR1022467.RAST.CDS.7421 or uncultured_Clostridium_sp_ERR1022467.RAST.CDS.51
   MetaNetX MNXR4383

6. 2-oxoglutarate synthase (rev), EC 1.2.7.3
   CO2 + Reduced ferredoxin + Succinyl-CoA <-> 2-Oxoglutarate + CoA + Oxidized ferredoxin + H+  (cytosol)
   Genes: uncultured_Clostridium_sp_ERR1022467.RAST.CDS.8403 or uncultured_Clostridium_sp_ERR1022467.RAST.CDS.8406 or uncultured_Clostridium_sp_ERR1022467.RAST.CDS.8404 or uncultured_Clostridium_sp_ERR1022467.RAST.CDS.8405
   MetaNetX MNXR84838

7. fumarate reductase, EC 1.3.99.1
   Fumarate + Menaquinol 8 -> Menaquinone 8 + Succinate  (cytosol)
   Genes: uncultured_Clostridium_sp_ERR1022467.RAST.CDS.7794 or uncultured_Clostridium_sp_ERR1022467.RAST.CDS.576 or uncultured_Clostridium_sp_ERR1022467.RAST.CDS.1364 or uncultured_Clostridium_sp_ERR1022467.RAST.CDS.6988 or uncultured_Clostridium_sp_ERR1022467.RAST.CDS.5318
   MetaNetX MNXR26704

8. succinate dehydrogenase, EC 1.3.5.2
   FAD + Succinate <-> FADH2 + Fumarate  (cytosol)
   Genes: uncultured_Clostridium_sp_ERR1022467.RAST.CDS.1364 or uncultured_Clostridium_sp_ERR1022467.RAST.CDS.6988 or uncultured_Clostridium_sp_ERR1022467.RAST.CDS.7794 or uncultured_Clostridium_sp_ERR1022467.RAST.CDS.576 or uncultured_Clostridium_sp_ERR1022467.RAST.CDS.5318
   MetaNetX MNXR82874

9. fumarate reductase, EC 1.3.99.1
   2-Demethylmenaquinol 8 + Fumarate -> 2-Demethylmenaquinone 8 + Succinate  (cytosol)
   Genes: uncultured_Clostridium_sp_ERR1022467.RAST.CDS.1364 or uncultured_Clostridium_sp_ERR1022467.RAST.CDS.6988 or uncultured_Clostridium_sp_ERR1022467.RAST.CDS.7794 or uncultured_Clostridium_sp_ERR1022467.RAST.CDS.576 or uncultured_Clostridium_sp_ERR1022467.RAST.CDS.5318
   MetaNetX MNXR69006

10. succinate dehydrogenase (irreversible), EC 1.3.5.2
   Ubiquinone-8 + Succinate -> Fumarate + Ubiquinol-8  (cytosol)
   Genes: (uncultured_Clostridium_sp_ERR1022467.RAST.CDS.5318 or uncultured_Clostridium_sp_ERR1022467.RAST.CDS.576 or uncultured_Clostridium_sp_ERR1022467.RAST.CDS.7794 or uncultured_Clostridium_sp_ERR1022467.RAST.CDS.6988 or uncultured_Clostridium_sp_ERR1022467.RAST.CDS.1364) or uncultured_Clostridium_sp_ERR1022467.RAST.CDS.420 or uncultured_Clostridium_sp_ERR1022467.RAST.CDS.419
   MetaNetX MNXR69008

11. fumarate reductase, EC 1.3.99.1
   Fumarate + Ubiquinol-8 -> Ubiquinone-8 + Succinate  (cytosol)

12. Fumarase, EC 4.2.1.2
   Fumarate + H2O <-> L-malate  (cytosol)
   Genes: (uncultured_Clostridium_sp_ERR1022467.RAST.CDS.548 or uncultured_Clostridium_sp_ERR1022467.RAST.CDS.6640) or (uncultured_Clostridium_sp_ERR1022467.RAST.CDS.547 or uncultured_Clostridium_sp_ERR1022467.RAST.CDS.6641)
   Rhea 12463; KEGG R01082; MetaNetX MNXR99705

Genes: uncultured_Clostridium_sp_ERR1022467.RAST.CDS.2434, uncultured_Clostridium_sp_ERR1022467.RAST.CDS.7794, uncultured_Clostridium_sp_ERR1022467.RAST.CDS.576, uncultured_Clostridium_sp_ERR1022467.RAST.CDS.1364, uncultured_Clostridium_sp_ERR1022467.RAST.CDS.6988, uncultured_Clostridium_sp_ERR1022467.RAST.CDS.5318, uncultured_Clostridium_sp_ERR1022467.RAST.CDS.548, uncultured_Clostridium_sp_ERR1022467.RAST.CDS.6640, uncultured_Clostridium_sp_ERR1022467.RAST.CDS.547, uncultured_Clostridium_sp_ERR1022467.RAST.CDS.6641, uncultured_Clostridium_sp_ERR1022467.RAST.CDS.1508, uncultured_Clostridium_sp_ERR1022467.RAST.CDS.103, uncultured_Clostridium_sp_ERR1022467.RAST.CDS.5499, uncultured_Clostridium_sp_ERR1022467.RAST.CDS.8403, uncultured_Clostridium_sp_ERR1022467.RAST.CDS.8406, uncultured_Clostridium_sp_ERR1022467.RAST.CDS.8404, uncultured_Clostridium_sp_ERR1022467.RAST.CDS.8405, uncultured_Clostridium_sp_ERR1022467.RAST.CDS.7421, uncultured_Clostridium_sp_ERR1022467.RAST.CDS.51, uncultured_Clostridium_sp_ERR1022467.RAST.CDS.420, uncultured_Clostridium_sp_ERR1022467.RAST.CDS.419